Path2Models BMID000000141102: Pyruvate metabolism
Organism: Pelotomaculum thermopropionicum (strain DSM 13744 / JCM 10971 / SI)
32 reactions and 46 genes.
The model assigns no subsystems; reactions are grouped by the KEGG pathway of their KEGG reaction, so a group may be only a fragment of its pathway. Arrows are two-way because the pipeline did not curate directions.

- CoA + acetoacetyl-CoA(4-) <-> 2 acetyl-CoA(4-) in the intracellular. Acetyl-CoA:acetyl-CoA C-acetyltransferase (EC 2.3.1.16, 2.3.1.9), encoded by PTH_0270.
- H2O + acetyl-CoA(4-) + 3-methyl-2-oxobutanoate <-> H(+) + CoA + (2S)-2-isopropylmalate(2-) in the intracellular. acetyl-CoA:3-methyl-2-oxobutanoate C-acetyltransferase (thioester-hydrolysing, carboxymethyl-forming) (EC 2.3.3.13, 4.1.3.12), encoded by PTH_0531 or PTH_0535.
- H2O + 2-oxoglutarate + acetyl-CoA(4-) <-> H(+) + (2R)-homocitrate + CoA in the intracellular. acetyl-CoA:2-oxoglutarate C-acetyltransferase (thioester-hydrolysing, carboxymethyl forming) (EC 2.3.3.14, 4.1.3.21), encoded by PTH_2520.
- H(+) + NADH(2-) + acetyl-CoA(4-) <-> CoA + acetaldehyde + NAD(+) in the intracellular. acetaldehyde:NAD+ oxidoreductase (CoA-acetylating) (EC 1.2.1.10), encoded by PTH_0482 or PTH_1584.
- H(+) + NADH(2-) + pyruvate <-> (S)-lactate + NAD(+) in the intracellular. (S)-Lactate:NAD+ oxidoreductase (EC 1.1.1.27), encoded by PTH_0747.
- 2 H(+) + pyruvate + 2 ferrocytochrome c <-> (S)-lactate + 2 ferricytochrome c in the intracellular. (S)-Lactate:ferricytochrome-c 2-oxidoreductase (EC 1.1.2.3), encoded by PTH_0747.
- pyruvate + (S)-malate <-> (S)-lactate + oxaloacetate in the intracellular. (S)-Lactate:oxaloacetate oxidoreductase (EC 1.1.99.7), encoded by PTH_0747.
- CO(2) + ADP + phosphoenolpyruvate <-> ATP + oxaloacetate in the intracellular. ATP:oxaloacetate carboxy-lyase (transphosphorylating;phosphoenolpyruvate-forming) (EC 4.1.1.49), encoded by PTH_1008.
- H(+) + NADH(2-) + oxaloacetate <-> NAD(+) + (S)-malate in the intracellular. (S)-malate:NAD+ oxidoreductase (EC 1.1.1.299, 1.1.1.37, 1.1.1.38), encoded by PTH_1367.
- H2O + fumarate(2-) <-> (S)-malate in the intracellular. (S)-malate hydro-lyase (fumarate-forming) (EC 4.2.1.2), encoded by PTH_1356 or PTH_1357.
- NAD(+) + (S)-malate <-> NADH(2-) + CO(2) + pyruvate in the intracellular. (S)-malate:NAD+ oxidoreductase (decarboxylating) (EC 1.1.1.38, 1.1.1.39, 1.1.1.40, 4.1.1.3), encoded by PTH_2899.
- H(+) + oxaloacetate <-> CO(2) + pyruvate in the intracellular. oxaloacetate carboxy-lyase (pyruvate-forming) (EC 1.1.1.38, 1.1.1.40, 4.1.1.-, 4.1.1.3), encoded by PTH_1174.
- H(+) + H(+) + pyruvate + Thiamine diphosphate <-> CO(2) + 2-Hydroxyethyl-ThPP in the intracellular. pyruvate:thiamin diphosphate acetaldehydetransferase (decarboxylating) (EC 1.2.4.1, 2.2.1.6, 4.1.1.1), encoded by PTH_0527 or PTH_0528 or PTH_0530 or PTH_0736.
- H(+) + CO(2) + reduced ferredoxin + acetyl-CoA(4-) <-> CoA + oxidized ferredoxin + pyruvate in the intracellular. pyruvate:ferredoxin 2-oxidoreductase (CoA-acetylating) (EC 1.2.7.-, 1.2.7.1), encoded by PTH_2436 or PTH_1369.
- pyruvate + ATP <-> H(+) + ADP + phosphoenolpyruvate in the intracellular. ATP:pyruvate 2-O-phosphotransferase (EC 2.7.1.40), encoded by PTH_2214 or PTH_0199 or PTH_2376 or PTH_2377.
- pyruvate + ATP + phosphate <-> H(+) + diphosphate(3-) + AMP + phosphoenolpyruvate in the intracellular. ATP:pyruvate,phosphate phosphotransferase (EC 2.7.9.1), encoded by PTH_0903.
- H2O + pyruvate + ATP <-> 2 H(+) + AMP + phosphoenolpyruvate + phosphate in the intracellular. ATP:pyruvate,water phosphotransferase (EC 2.7.9.2), encoded by PTH_2376 or PTH_2377 or PTH_2214.
- pyruvate + ribonucleoside triphosphate <-> ribonucleoside diphosphate + phosphoenolpyruvate in the intracellular. NTP:pyruvate O2-phosphotransferase (EC 2.7.1.40), encoded by PTH_2214 or PTH_2376 or PTH_2377.
- H(+) + oxaloacetate + phosphate <-> CO(2) + H2O + phosphoenolpyruvate in the intracellular. phosphate:oxaloacetate carboxy-lyase (adding phosphate;phosphoenolpyruvate-forming) (EC 4.1.1.31), encoded by PTH_1008.
- H(+) + oxaloacetate + GTP <-> CO(2) + GDP(2-) + phosphoenolpyruvate in the intracellular. GTP:oxaloacetate carboxy-lyase (adding GTP;phosphoenolpyruvate-forming) (EC 4.1.1.32), encoded by PTH_1008.
- H(+) + CO(2) + phosphoenolpyruvate + IDP <-> ITP(3-) + oxaloacetate in the intracellular. ITP:oxaloacetate carboxy-lyase (adding ITP; phosphoenolpyruvate-forming) (EC 4.1.1.32, 4.1.1.49), encoded by PTH_1008.
- pyruvate + ATP + bicarbonate <-> H(+) + oxaloacetate + ADP + phosphate in the intracellular. Pyruvate:carbon-dioxide ligase (ADP-forming) (EC 6.4.1.1), encoded by PTH_1174.
- H(+) + oxaloacetate + NADPH <-> NADP(+) + (S)-malate in the intracellular. (S)-malate:NADP+ oxidoreductase (EC 1.1.1.299, 1.1.1.82), encoded by PTH_1367.
- H(+) + acetate + ATP <-> diphosphate(3-) + acetyl AMP in the intracellular. ATP:acetate adenylyltransferase (EC 6.2.1.1), encoded by PTH_2131.
- H(+) + AMP + acetyl-CoA(4-) <-> CoA + acetyl AMP in the intracellular. acetyl adenylate:CoA acetyltransferase (EC 6.2.1.1), encoded by PTH_2131.
- CoA + pyruvate <-> acetyl-CoA(4-) + formate in the intracellular. Acetyl-CoA:formate C-acetyltransferase (EC 1.97.1.4, 2.3.1.54), encoded by PTH_2436.
- acetate + propionyl-CoA(4-) <-> acetyl-CoA(4-) + propionate in the intracellular. Acetyl-CoA:propanoate CoA-transferase (EC 2.8.3.1), encoded by PTH_0512 or PTH_1541.
- H(+) + malonyl-CoA(5-) + ADP + phosphate <-> acetyl-CoA(4-) + ATP + bicarbonate in the intracellular. Acetyl-CoA:carbon-dioxide ligase (ADP-forming) (EC 6.4.1.2), encoded by PTH_1175 or PTH_2216 or PTH_2217.
- CoA + acetate + ATP <-> acetyl-CoA(4-) + ADP + phosphate in the intracellular. Acetate:CoA ligase (ADP-forming) (EC 6.2.1.13), encoded by PTH_2131.
- H(+) + NADH(2-) + Enzyme N6-(lipoyl)lysine <-> dihydrolipoylprotein + NAD(+) in the intracellular. enzyme N6-(dihydrolipoyl)lysine:NAD+ oxidoreductase (EC 1.8.1.4), encoded by PTH_0056 or PTH_0057 or PTH_0845 or PTH_0846 or PTH_0847 or PTH_0848 or PTH_1204 or PTH_1205 or PTH_1206 or PTH_1207.
- H2O + acetyl phosphate(2-) <-> H(+) + acetate + phosphate in the intracellular. Acetyl phosphate phosphohydrolase (EC 3.6.1.7), encoded by PTH_1653.
- succinate(2-) + Ubiquinone <-> Ubiquinol + fumarate(2-) in the intracellular. Succinate:ubiquinone oxidoreductase (EC 1.3.5.1), encoded by PTH_1016 or PTH_1017 or PTH_1018 or PTH_1490 or PTH_1491.